L-arginine degradation I (arginase pathway)

Organism: Zea mays CML247
Source: MaizeGDB_E2P2_CML247 E2P2 pathway table (computationally predicted pathway/genome database)

Steps:
1. H2O + L-arginine => urea + L-ornithine (EC 3.5.3.1; ARGINASE-RXN)
   enzyme: arginase, encoded by Zm00023ab431100
2. L-ornithine + 2-oxoglutarate => L-glutamate + L-glutamate 5-semialdehyde (EC 2.6.1.13; ORNITHINE-GLU-AMINOTRANSFERASE-RXN)
   enzyme: ornithine aminotransferase, encoded by Zm00023ab052310
3. L-glutamate 5-semialdehyde + H2O + NAD+ => L-glutamate + NADH + 2 H+ (EC 1.2.1.88; RXN-14116)
   enzyme: L-glutamate gamma-semialdehyde dehydrogenase, encoded by Zm00023ab189260, Zm00023ab298400, Zm00023ab302930, Zm00023ab358100, Zm00023ab378540

Genes (7): Zm00023ab431100, Zm00023ab052310, Zm00023ab189260, Zm00023ab298400, Zm00023ab302930, Zm00023ab358100, Zm00023ab378540

Identifier: ARGASEDEG-PWY
Synonyms: L-arginase degradative pathway; L-glutamate biosynthesis
Pathway class: L-arginine Degradation; L-glutamate Biosynthesis
Evidence in the reference record: computational

Summary (from the reference record of this pathway):
General Background Arginase-mediated L-arginine degradation is widely distributed in the biosphere, and is found in all primary kingdoms [PMID 8759304]. The first step in this process, catalyzed by the enzyme arginase, is the hydrolysis of L-arginine to form L-ornithine and urea. There are many variations of the arginase pathway, since the fate of the products of the arginase reaction may be different in different organisms. Variants of arginase-based L-arginine-degradation pathways include arginine degradation I (arginase pathway), arginine degradation VI (arginase 2 pathway), and arginine degradation VII (arginase 3 pathway). About This Pathway This variant is the "classical" arginase pathway, having the widest distribution. The pathway is found in mammals as well as many bacteria. In this pathway L-arginine is converted into L-glutamate in a series of three steps; following the initial step, catalyzed by arginase, L-ornithine is converted to L-glutamate γ-semialdehyde by ornithine aminotransferase (OAT). L-glutamate γ-semialdehyde undergoes a spontaneous conversion to (S)-1-pyrroline-5-carboxylate, which is then converted in the third step, catalyzed by Δ-1-pyrroline-5-carboxylate dehydrogenase, to L-glutamate. In a subsequent step glutamate dehydrogenase (GDH) removes the amino group from L-glutamate, generating 2-oxoglutarate, which is fed to the TCA cycle (see glutamate degradation I). Such conversion into L-glutamate is a common route for the degradation of amino acids, including L-glutamine, L-histidine, and L-proline (see the pathways glutamine degradation I, histidine degradation I and proline degradation). In mammals, the enzymes catalyzing the reactions of this pathway are present in the mitochondrial matrix. There are two isoforms of mammalian arginases - a mitochondrial form, including the humane arginase type 2, and a cytosolic form, which includes the human arginase type 1. The cytosolic arginases, however, are believed to be involved mostly in the urea cycle (see urea cycle) [PMID 6408859], although this notion has been questioned [PMID 15050972]. Human arginases were found in many tissues, including kidney and prostate, brain, skeletal muscle, placenta, lung, mammary gland, macrophage, uterus, testis, and gut [PMID 9256072, 15050972]. In prokaryotes, this pathway is used for the catabolism of L-arginine as either a carbon or a nitrogen source. Arginases have been detected in and characterized from several species, including bacilii [PMID 2029528, 7540694], agrobacteria [PMID 3758074, 3957872], cyanobacteria [PMID 100070, 10648527], Proteus spp. [PMID 4579440], Thermus aquaticus [PMID 64178], and mycobacteria [PMID 13192096]. However, in most of these cases the fate of L-ornithine is not known [PMID 3534538]. In some cases L-arginine can can be utilized by the organism as both carbon and nitrogen source, while in others it is used only as a nitrogen source. In addition, some organisms possess the enzyme urease, which converts the urea formed by arginase into carbon monoxide and ammonia, a favorite nitrogen source. In some strains, such as Bacillus licheniformis, the pathway is subject to strong catabolite repression during growth on glucose [PMID 5674049]. In some strains, the pathway is also subject to nitrogen catabolite repression. Such regulation is species specific and is not universal [PMID 6124533]. Although this pathway was not originally believed to act in plants, later studies provided evidence for its existence [PMID 18419821, 18621980]. For example, in Pinus sylvestris (Scots pine), this pathway appears to be required to provide the glutamate that is needed for glutamine biosynthesis during the early stages of seed germination [PMID 18621980]. However, further work will be required to determine if this is the only pathway that operates in plants, or whether additional pathways such as arginine degradation VI (arginase 2 pathway) can also contribute to arginine degradation [PMID 18419821, 9576796].
